Organism: Daucus carota
Source: MapMan bin assignment (PLAZA 5.0)

Genes assigned to this bin (1):
- DCAR_014922

MapMan bin: RNA processing > pre-mRNA splicing > U2-type-intron-specific major spliceosome > U5 small nuclear ribonucleoprotein particle (snRNP) > protein factor (SNU114/U5-116kDa)
Identifier: 16.2.1.4.2
Parent bin: RNA processing > pre-mRNA splicing > U2-type-intron-specific major spliceosome > U5 small nuclear ribonucleoprotein particle (snRNP)
